# Oxidative phosphorylation - Akkermansia glycaniphila
KEGG pathway agl00190
Organism: Akkermansia glycaniphila (Prokaryotes > Bacteria > Verrucomicrobiota > Akkermansia)
The steps and any description are KEGG's general ones. This genome's genes are matched to them by orthology.
Class: Metabolism > Energy metabolism

Reactions:
  Succinate + Quinone => Fumarate + Hydroquinone. Quinone + Succinate <=> Hydroquinone + Fumarate (R02164, EC 1.3.5.1). Catalysed by succinate dehydrogenase flavoprotein subunit: PYTT_0859; succinate dehydrogenase iron-sulfur subunit: PYTT_0860; succinate dehydrogenase cytochrome b subunit: PYTT_0858.
  Ubiquinone + NADH + H+ => Ubiquinol + NAD+. Ubiquinone + NADH + H+ + 4 H+ <=> Ubiquinol + NAD+ + 4 H+ (R11945, EC 7.1.1.2). Catalysed by NADH-quinone oxidoreductase subunit A: PYTT_0602; NADH-quinone oxidoreductase subunit B: PYTT_1258; NADH-quinone oxidoreductase subunit C: PYTT_1259; NADH-quinone oxidoreductase subunit D: PYTT_0648; NADH-quinone oxidoreductase subunit E: PYTT_0649; NADH-quinone oxidoreductase subunit F: PYTT_0650; NADH-quinone oxidoreductase subunit G: PYTT_0651; NADH-quinone oxidoreductase subunit H: PYTT_0652; NADH-quinone oxidoreductase subunit I: PYTT_0653; NADH-quinone oxidoreductase subunit J: PYTT_0654; NADH-quinone oxidoreductase subunit K: PYTT_0655; NADH-quinone oxidoreductase subunit L: PYTT_0656; NADH-quinone oxidoreductase subunit N: PYTT_0658.

Other genes on the map:
  PYTT_0251: cytochrome bd terminal oxidase subunit i [K00425; EC 7.1.1.7]
  PYTT_0252: cytochrome bd terminal oxidase subunit ii [K00426; EC 7.1.1.7]
  PYTT_1337: atpa: atp synthase f1 alpha subunit [K02111; EC 7.1.2.2, 7.2.2.1]
  PYTT_1335: atpd: atp synthase f1 beta subunit [K02112; EC 7.1.2.2, 7.2.2.1]
  PYTT_1336: atp synthase [K02115]
  PYTT_1338: atp synthase delta (oscp) subunit [K02113]
  PYTT_1334: atp synt epsi: atp synthase f1 epsilon subunit [K02114]
  PYTT_1341: atp synt 6 or a: atp synthase f0 a subunit [K02108]
  PYTT_1339: atp synthase b/b' cf(0) [K02109]
  PYTT_1340: atpase f0 complex subunit c [K02110]
  PYTT_0374: drtgg [K15986; EC 3.6.1.1]
  PYTT_1549: poly p kin: polyphosphate kinase 1 [K00937; EC 2.7.4.1]

Modules complete in this genome:
  F-type ATPase, prokaryotes and chloroplasts (M00157)
